MapMan bin: Cell cycle organisation > mitosis and meiosis > sister chromatid separation > cohesin establishment > cohesin cofactor (WAPL)
Species: Ceratophyllum demersum
Database: MapMan bin assignment (PLAZA 5.0)
Identifier: 13.3.4.3.1
Parent bin: Cell cycle organisation > mitosis and meiosis > sister chromatid separation > cohesin establishment

Genes assigned to this bin (1):
- CDE02G2556
